Pathway: Long-term potentiation - Trichechus manatus latirostris (Florida manatee)
KEGG pathway tmu04720
Organism: Trichechus manatus latirostris (Florida manatee) (Eukaryotes > Animals > Mammals > other Eutheria)
The steps and any description are KEGG's general ones. This genome's genes are matched to them by orthology.
Class: Organismal Systems > Nervous system

Interactions and regulation (reference wiring, genes placed by orthology):
  L-Glutamate activates GRIA1/GRIA2, GRIN1 group (GRIN1, GRIN2A, GRIN2B, GRIN2C, GRIN2D) and GRM1/GRM5.
  GRIA1/GRIA2 acts indirectly on GRIN1 group.
  GRIN1 group is linked to CALM3 group (CALM3, CALML4, CALM2, CALM1, CALML6, 101358846 [CALM], 101359111 [CALM]) via Calcium cation.
  CALM3 group is linked to CACNA1C and ITPR1/ITPR2/ITPR3 via Calcium cation.
  CALM3 group activates PPP3CC group (PPP3CC, PPP3CB, PPP3CA, PPP3R1, PPP3R2), ADCY1/ADCY8, CAMK2B group (CAMK2B, CAMK2D, CAMK2A, CAMK2G), HRAS/KRAS/NRAS and CAMK4.
  ADCY1/ADCY8 is linked to PRKACB/PRKACA and RAPGEF3 via 3',5'-Cyclic AMP.
  RAPGEF3 activates RAP1A/RAP1B.
  RAP1A/RAP1B activates BRAF/RAF1/ARAF.
  BRAF/RAF1/ARAF activates MAP2K1/MAP2K2.
  MAP2K1/MAP2K2 activates MAPK3/MAPK1.
  MAPK3/MAPK1 activates RPS6KA2 group (RPS6KA2, RPS6KA6, RPS6KA1, RPS6KA3).
  RPS6KA2 group activates ATF4 by phosphorylation.
  PRKACB/PRKACA activates RAP1A/RAP1B and MAPK3/MAPK1.
  PRKACB/PRKACA activates GRIA1/GRIA2 and PPP1R1A by phosphorylation.
  PPP1R1A inhibits PPP1CA/PPP1CB/PPP1CC.
  PPP1CA/PPP1CB/PPP1CC inhibits CAMK2B group.
  CAMK2B group activates GRM1/GRM5.
  CAMK2B group activates GRIA1/GRIA2 by phosphorylation.
  CAMK2B group acts indirectly on MAPK3/MAPK1.
  GRM1/GRM5 activates 101347192 [GNAQ].
  101347192 [GNAQ] activates PLCB3 group (PLCB3, PLCB2, PLCB1, PLCB4).
  PLCB3 group is linked to PRKCA/PRKCB/PRKCG via Diacylglycerol.
  PLCB3 group is linked to ITPR1/ITPR2/ITPR3 via D-myo-Inositol 1,4,5-trisphosphate.
  PRKCA/PRKCB/PRKCG acts indirectly on GRIN1 group.
  PPP3CC group inhibits PPP1R1A.
  HRAS/KRAS/NRAS activates BRAF/RAF1/ARAF.
  CAMK4 activates CREBBP/EP300 by phosphorylation.
  CREBBP/EP300 binds ATF4.

Genes:
  CALM3 (101346240): calmodulin-3 [K02183]
  CALML4 (101346473): calmodulin-like protein 4 [K02183]
  CALM2 (101347126): calmodulin-2 isoform X2 [K02183]
  CALM1 (101358487): calmodulin [K02183]
  101358846: LOW QUALITY PROTEIN: calmodulin-like protein 3 [K02183]
  101359111: calmodulin-like [K02183]
  CALML6 (101361121): LOW QUALITY PROTEIN: calmodulin-like protein 6 [K02183]
  PRKCA (101348250): protein kinase C alpha type isoform X2 [K02677; EC 2.7.11.13]
  HRAS (101342804): GTPase HRas isoform X2 [K02833]
  PRKACB (101342638): cAMP-dependent protein kinase catalytic subunit beta isoform X1 [K04345; EC 2.7.11.11]
  PRKACA (101348995): cAMP-dependent protein kinase catalytic subunit alpha [K04345; EC 2.7.11.11]
  PPP3CC (101347440): serine/threonine-protein phosphatase 2B catalytic subunit gamma isoform [K04348; EC 3.1.3.16]
  PPP3CB (101353424): serine/threonine-protein phosphatase 2B catalytic subunit beta isoform isoform X2 [K04348; EC 3.1.3.16]
  PPP3CA (101357894): serine/threonine-protein phosphatase 2B catalytic subunit alpha isoform isoform X1 [K04348; EC 3.1.3.16]
  RAP1A (101352801): Ras-related protein Rap-1A [K04353]
  BRAF (101353421): B-Raf proto-oncogene serine/threonine-protein kinase [K04365; EC 2.7.11.1]
  RAF1 (101357840): RAF proto-oncogene serine/threonine-protein kinase [K04366; EC 2.7.11.1]
  MAP2K1 (101343332): mitogen-activated protein kinase kinase 1 [K04368; EC 2.7.12.2]
  MAP2K2 (101341078): mitogen-activated protein kinase kinase 2 [K04369; EC 2.7.12.2]
  MAPK3 (101340589): mitogen-activated protein kinase 1/3 [K04371; EC 2.7.11.24]
  MAPK1 (101358526): mitogen-activated protein kinase 1/3 [K04371; EC 2.7.11.24]
  RPS6KA2 (101340600): ribosomal protein S6 kinase alpha-2 [K04373; EC 2.7.11.1]
  RPS6KA6 (101343514): ribosomal protein S6 kinase alpha-6 [K04373; EC 2.7.11.1]
  RPS6KA1 (101344716): ribosomal protein S6 kinase alpha-1 isoform X1 [K04373; EC 2.7.11.1]
  RPS6KA3 (101352388): ribosomal protein S6 kinase alpha-3 isoform X5 [K04373; EC 2.7.11.1]
  ATF4 (101345357): cyclic AMP-dependent transcription factor ATF-4 [K04374]
  CREBBP (101344282): CREB-binding protein [K04498; EC 2.3.1.48]
  EP300 (101349614): histone acetyltransferase p300 [K04498; EC 2.3.1.48]
  CAMK2B (101353082): calcium/calmodulin-dependent protein kinase (CaM kinase) II [K04515; EC 2.7.11.17]
  CAMK2D (101353435): calcium/calmodulin-dependent protein kinase (CaM kinase) II [K04515; EC 2.7.11.17]
  CAMK2A (101359224): calcium/calmodulin-dependent protein kinase (CaM kinase) II [K04515; EC 2.7.11.17]
  CAMK2G (101361961): calcium/calmodulin-dependent protein kinase (CaM kinase) II [K04515; EC 2.7.11.17]
  GRM1 (101357087): metabotropic glutamate receptor 1 isoform X1 [K04603]
  GRM5 (101340926): metabotropic glutamate receptor 5 [K04604]
  101347192: guanine nucleotide-binding protein G(q) subunit alpha [K04634]
  CACNA1C (101360945): voltage-dependent L-type calcium channel subunit alpha-1C isoform X1 [K04850]
  ITPR1 (101346534): inositol 1,4,5-trisphosphate receptor type 1 [K04958]
  ITPR2 (101356404): inositol 1,4,5-trisphosphate receptor type 2 [K04959]
  ITPR3 (101354392): inositol 1,4,5-trisphosphate receptor type 3 [K04960]
  GRIA1 (101351830): glutamate receptor 1 isoform X1 [K05197]
  GRIA2 (101358855): glutamate receptor 2 isoform X1 [K05198]
  GRIN1 (101349517): glutamate receptor ionotropic, NMDA 1 isoform X1 [K05208]
  GRIN2A (101353799): glutamate receptor ionotropic, NMDA 2A isoform X1 [K05209]
  GRIN2B (101340402): glutamate receptor ionotropic, NMDA 2B [K05210]
  GRIN2C (101355341): glutamate receptor ionotropic, NMDA 2C [K05211]
  GRIN2D (101358510): glutamate receptor ionotropic, NMDA 2D [K05212]
  PLCB3 (101344242): 1-phosphatidylinositol 4,5-bisphosphate phosphodiesterase beta-3 [K05858; EC 3.1.4.11]
  PLCB2 (101349967): 1-phosphatidylinositol 4,5-bisphosphate phosphodiesterase beta-2 isoform X1 [K05858; EC 3.1.4.11]
  PLCB1 (101352296): 1-phosphatidylinositol 4,5-bisphosphate phosphodiesterase beta-1 isoform X1 [K05858; EC 3.1.4.11]
  PLCB4 (101361375): 1-phosphatidylinositol 4,5-bisphosphate phosphodiesterase beta-4 [K05858; EC 3.1.4.11]
  CAMK4 (101343253): calcium/calmodulin-dependent protein kinase IV [K05869; EC 2.7.11.17]
  PPP3R1 (101343394): calcineurin subunit B type 1 isoform X2 [K06268]
  PPP3R2 (101355330): calcineurin subunit B type 2 [K06268]
  PPP1CA (101344889): serine/threonine-protein phosphatase PP1-alpha catalytic subunit isoform X1 [K06269; EC 3.1.3.16]
  PPP1CB (101345455): serine/threonine-protein phosphatase PP1-beta catalytic subunit [K06269; EC 3.1.3.16]
  PPP1CC (101346316): serine/threonine-protein phosphatase PP1-gamma catalytic subunit [K06269; EC 3.1.3.16]
  KRAS (101347525): GTPase KRas isoform X3 [K07827]
  NRAS (101344230): GTPase NRas isoform X1 [K07828]
  RAP1B (101348129): Ras-related protein Rap-1B [K07836]
  RAPGEF3 (101344659): Rap guanine nucleotide exchange factor 3 [K08014]
  ADCY1 (101354868): adenylate cyclase 1 [K08041; EC 4.6.1.1]
  ADCY8 (101350704): adenylate cyclase 8 [K08048; EC 4.6.1.1]
  PPP1R1A (101361681): protein phosphatase 1 regulatory subunit 1A [K08050]
  ARAF (101351589): A-Raf proto-oncogene serine/threonine-protein kinase [K08845; EC 2.7.11.1]
  PRKCB (101356454): classical protein kinase C beta type [K19662; EC 2.7.11.13]
  PRKCG (101351254): classical protein kinase C gamma type [K19663; EC 2.7.11.13]
